Metabolism of vitamins and cofactors

Organism: Canis familiaris
Source: Reactome R-CFA-196854; GO: metabolic process (GO:0008152)

Inferred computationally, by protein orthology, from the curated human pathway; names of forms and residue numbers follow that pathway's proteins.

Parent pathway: Metabolism
Child pathways:
- Metabolism of water-soluble vitamins and cofactors
- Metabolism of fat-soluble vitamins
- Metabolism of cofactors

Genes (sub-pathways included) (160): A0A5F4C1E3, A0A8I3RQM2, AASDHPPT, ABCC1, ACACA, ACACB, ACO1, ACP5, AGRN, AKR1C3, ALDH1L1, ALDH1L2, APOA1, APOA1BP, APOA2, APOA4, APOB, APOC2, APOC3, APOM, BCO1, BCO2, BST1, BTD, CBLIF, CD38, COASY, COQ2, COQ3, COQ4, COQ5, COQ6, COQ7, COQ8A, COQ9, CTRB1, CYB5R3, DCAKD, DHFR, ENPP1, FASN, FLAD1, FPGS, GCH1, GCHFR, GPC1, GPC2, GPC3, GPC4, GPC5, GPC6, GPHN, GPIHBP1, GSTO1, GSTO2, HLCS, HPDL, IDH1, LDLRAP1, LMBRD1, LOC119869278, LOC119878488, LOC119878677, LOC476816, LOC486151, LPL, LRAT, LRP1, LRP10, LRP12, LRP2, LRP8, MCCC1, MCCC2, MMAA, MMAB, MMACHC, MMADHC, MMUT, MOCOS, MOCS1, MOCS3, MTHFD1, MTHFD1L, MTHFD2, MTHFD2L, MTHFR, MTHFS, MTR, MTRR, NADK, NADK2, NADSYN1, NAMPT, NAPRT, NAXD, NFS1, NMNAT1, NMNAT2, NMNAT3, NNMT, NT5E, NUDT12, PANK1, PANK2, PANK3, PANK4, PC, PCCA, PCCB, PDSS1, PDSS2, PDXK, PDZD11, PLB1, PNPO, PPCDC, PPCS, PRKG2, PRSS2, QPRT, RBP1, RBP2, RBP4, RFK, RNLS, SDC1, SDC3, SDC4, SHMT1, SHMT2, SLC19A1, SLC19A2, SLC22A13, SLC23A1, SLC23A2, SLC25A16, SLC25A19, SLC25A32, SLC25A42, SLC25A51, SLC2A1, SLC2A3, SLC46A1, SLC52A2, SLC52A3, SLC5A6, SLC5A8, SPR, STARD7, TCN2, THTPA, TPK1, TTPA, TTR, UBIAD1, VKORC1, VKORC1L1, VNN1, cyb5A